Hydrogen sulfide biosynthesis in Aliidongia dinghuensis

Class: Sulfur metabolism. Proteins placed by automatic annotation (unreviewed entries).

Sub-pathway: sulfite from sulfate
Step 1 of 3: sulfate adenylyltransferase (EC 2.7.7.4). Genes: cysD (GCM10011611_09110, A0A8J3E207)
  sulfate + ATP + H(+) = adenosine 5'-phosphosulfate + diphosphate [RHEA:18133]
Step 1 of 3: sulfate adenylyltransferase (EC 2.7.7.4); adenylyl-sulfate kinase (EC 2.7.1.25). Genes: cysN (GCM10011611_09100, A0A8J2YQ77)
  sulfate + ATP + H(+) = adenosine 5'-phosphosulfate + diphosphate [RHEA:18133]
  adenosine 5'-phosphosulfate + ATP = 3'-phosphoadenylyl sulfate + ADP + H(+) [RHEA:24152]
